Gut microbiome atlas model msp_1174: Reactions with no subsystem (part 1 of 2)
Organism: unclassified Prevotella (metagenomic species pangenome msp_1174)
372 reactions.

1. CoA:NAD+ oxidoreductase, EC 1.8.1.14
   NADH + H+ + CoA-disulfide => NAD + 2 CoA  (cytosol)

2. Triphosphate phosphohydrolase, EC 3.6.1.25, 3.6.1.1
   Phosphate + PPi => H2O + Triphosphate  (cytosol)

3. adenylate kinase (Inorganic triphosphate), EC 2.7.4.3
   AMP + H+ + Triphosphate <=> ADP + PPi  (cytosol)

4. Adenosine 3',5'-bisphosphate 3'(2')-phosphohydrolase, EC 3.1.3.7
   H2O + Adenosine 3-5-bisphosphate => Phosphate + AMP + H+  (cytosol)

5. Acetyl-CoA:glycine C-acetyltransferase, EC 2.3.1.29
   CoA + 2-Amino-acetoacetate => Acetyl-CoA + Glycine  (cytosol)

6. Acetyl-CoA:maltose O-acetyltransferase, EC 2.3.1.79
   Acetyl-CoA + Maltose => CoA + Acetyl-maltose  (cytosol)

7. Acetyl-CoA:chloramphenicol O3-acetyltransferase, EC 2.3.1.28
   Acetyl-CoA + Chloramphenicol => CoA + Chloramphenicol 3-acetate  (cytosol)

8. Acetyl-CoA:S-substituted L-cysteine N-acetyltransferase, EC 2.3.1.80
   Acetyl-CoA + R-S-Alanine => CoA + Mercapturonate  (cytosol)

9. D-glucose O-acetyltransferase, EC 2.3.1.79
   Acetyl-CoA + D-Glucose => CoA + 6-Acetyl-D-glucose  (cytosol)

10. Spermidine acetyltransferase (N8), EC 2.3.1.57
   Acetyl-CoA + Spermidine => CoA + H+ + N8-Acetylspermidine  (cytosol)

11. Spermidine acetyltransferase (spermine), EC 2.3.1.57
   2 Acetyl-CoA + Spermine => 2 CoA + 2 H+ + N1,N12-Diacetylspermine  (cytosol)

12. Biomass_Bacteria
   54.613 H2O + 59.98 ATP + 0.001787 NAD + 4.5e-05 NADH + 0.000335 NADPH + 0.000112 NADP + 0.000168 CoA + 0.01128 NH3 + 0.000223 FAD + 0.000223 Pyridoxal phosphate + 0.000223 S-Adenosyl-L-methionine + 0.000279 Acetyl-CoA + 0.2557 L-Glutamate + 0.000223 Heme + 0.003008 Mn2+ + 0.5953 Glycine + 0.003008 Zn2+ + 0.4991 L-Alanine + 0.2091 GTP + 0.3334 L-Lysine + 0.2342 L-Aspartate + 0.000223 GSH + 0.00376 Sulfate + 0.2874 L-Arginine + 0.1298 CTP + 0.2557 L-Glutamine + 0.2097 L-Serine + 0.000223 TPP + 0.003008 Cu2+ + 0.1493 L-Methionine + 0.1401 UTP + 0.004512 Ca2+ + 0.05523 L-Tryptophan + 0.18 L-Phenylalanine + 0.134 L-Tyrosine + 3.1e-05 Malonyl-CoA + 9.8e-05 Succinyl-CoA + 0.08899 L-Cysteine + 0.000223 Tetrahydrofolate + 0.004512 Cl- + 0.4378 L-Leucine + 0.02481 dATP + 0.03327 Putrescine + 0.0921 L-Histidine + 0.000223 5-10-Methylenetetrahydrofolate + 0.2148 L-Proline + 0.2342 L-Asparagine + 0.003008 Co2+ + 0.4119 L-Valine + 0.2465 L-Threonine + 0.000223 10-Formyltetrahydrofolate + 0.000223 Chorismate + 0.000223 Riboflavin + 0.02561 dGTP + 0.007519 Mg + 0.006744 Spermidine + 0.2823 L-Isoleucine + 0.000223 5-Methyltetrahydrofolate + 0.02561 dCTP + 0.02481 TTP + 0.000223 Siroheme + 5.5e-05 Bactoprenyl diphosphate + 0.006767 Fe2+ + 0.006767 fe3 + 0.001345 two linked disacharide tripeptide murein units (uncrosslinked, middle of chain) + 0.000605 two disacharide linked murein units, tripeptide crosslinked tetrapeptide (A2pm->D-ala) (middle of chain) + 0.005381 two linked disacharide tetrapeptide murein units (uncrosslinked, middle of chain) + 0.005448 two disacharide linked murein units, tetrapeptide corsslinked tetrapeptide (A2pm->D-ala) (middle of chain) + 0.000673 three disacharide linked murein units (tetrapeptide crosslinked tetrapeptide (A2pm->D-ala) & tetrapeptide corsslinked tetrapeptide (A2pm->D-ala)) (middle of chain) => 59.81 ADP + 58.8062 Phosphate + 0.7498 PPi + 59.81 H+ + Biomass  (cytosol)

13. Glycodeoxycholate amidohydrolase, EC 3.5.1.24
   H2O + Glycodeoxycholate <=> Glycine + Deoxycholate  (cytosol)

14. glycine-cleavage complex (lipoamide), mitochondrial, EC 1.4.4.2
   Glycine + H+ + Lipoamide <=> CO2 + S-aminomethyldihydrolipoamide  (cytosol)

15. glycine-cleavage system (lipoamide) irreversible, mitochondrial, EC 2.1.2.10
   Tetrahydrofolate + S-aminomethyldihydrolipoamide <=> NH3 + 5-10-Methylenetetrahydrofolate + Dihydrolipoamide  (cytosol)

16. 5-Methyltetrahyfrofolate:(acceptor) oxidoreductase, EC 1.5.1.20, 1.7.99.5
   5-10-Methylenetetrahydrofolate + FADH2 <=> FAD + 5-Methyltetrahydrofolate  (cytosol)

17. TMDSf, EC 2.1.1.45
   5-10-Methylenetetrahydrofolate + dUMP + FMNH2 <=> FMN + Tetrahydrofolate + dTMP  (cytosol)

18. PDH2, EC 1.2.7.1
   CoA + Pyruvate + FMN + H+ => CO2 + Acetyl-CoA + FMNH2  (cytosol)

19. 5,6,7,8-Tetrahydrofolate:NAD+ oxidoreductase, EC 1.5.1.3
   NAD + Tetrahydrofolate => NADH + 3 H+ + Folate  (cytosol)

20. 5,6,7,8-Tetrahydrofolate:NADP+ oxidoreductase, EC 1.5.1.3
   NADP + Tetrahydrofolate => NADPH + 3 H+ + Folate  (cytosol)

21. thiazole phosphate synthesis (xylulose 5-phosphate), yeast-specific
   Glycine + H+ + L-Cysteine + D-Xylulose5-phosphate + O-Acetyl-L-homoserine => 3 H2O + CO2 + NH3 + Pyruvate + Acetate + GABA + 4-Methyl-5--2-phosphoethyl-thiazole  (cytosol)

22. Cystathionine L-homocysteine-lyase (deaminating), EC 4.4.1.8
   H2O + Cystathionine <=> NH3 + Pyruvate + Homocysteine  (cytosol)

23. pyruvate:[dihydrolipoyllysine-residue, EC 1.2.4.1
   Pyruvate + H+ + Lipoamide => CO2 + S-Acetyldihydrolipoamide  (cytosol)

24. 2-Acetolactate pyruvate-lyase (carboxylating), EC 2.2.1.6
   TPP + ALCTT <=> Pyruvate + 2-Hydroxyethyl-ThPP  (cytosol)

25. (2S)-2-{[1-(R)-carboxyethyl]amino}pentanoate dehydrogenase (NAD+,, EC 1.5.1.28
   NADH + Pyruvate + H+ + L-Norvaline => H2O + NAD + (2S)-2-{[1-(R)-Carboxyethyl]amino}pentanoate  (cytosol)

26. rxn05938, EC 1.2.7.1
   CoA + Pyruvate + Oxidizedferredoxin => CO2 + Acetyl-CoA + H+ + Reducedferredoxin  (cytosol)

27. 2-oxoglutarate synthase (rev), EC 1.2.7.3
   CO2 + H+ + Succinyl-CoA + Reducedferredoxin <=> CoA + 2-Oxoglutarate + Oxidizedferredoxin  (cytosol)

28. 4-Hydroxy-L-glutamate:2-oxoglutarate aminotransferase, EC 2.6.1.23, 2.6.1.1
   2-Oxoglutarate + 4-Hydroxy-L-glutamate <=> L-Glutamate + 4-Hydroxy-2-oxoglutarate  (cytosol)

29. 10-Formyltetrahydrofolate:L-glutamate ligase (ADP-forming), EC 6.3.2.12, 6.3.2.17
   ATP + L-Glutamate + 10-Formyltetrahydrofolate => ADP + Phosphate + H+ + 10-Formyl-THF-L-glutamate  (cytosol)

30. 10-Formyltetrahydrofolyl L-glutamate:L-glutamate gamma-ligase, EC 6.3.2.17
   ATP + L-Glutamate + 10-Formyl-THF-L-glutamate => ADP + Phosphate + H+ + 10-Formyl-THF-polyglutamate  (cytosol)

31. rxn11732, EC 1.1.1.95
   NADH + 2-Oxoglutarate + H+ => NAD + 2-Hydroxyglutarate  (cytosol)

32. 2-oxobutanoate:ferredoxin 2-oxidoreductase (CoA-propionylating), EC 1.2.7.1, 1.2.7.2
   CoA + 2-Oxobutyrate + Oxidizedferredoxin <=> CO2 + H+ + Propionyl-CoA + Reducedferredoxin  (cytosol)

33. rxn90004, EC 2.7.1.40
   Pyruvate + dCTP <=> Phosphoenolpyruvate + dCDP  (cytosol)

34. CTP:pyruvate O2-phosphotransferase, EC 2.7.1.40
   Phosphoenolpyruvate + CDP => Pyruvate + CTP  (cytosol)

35. rxn90005, EC 2.7.1.40
   Pyruvate + TTP <=> Phosphoenolpyruvate + dTDP  (cytosol)

36. UTP:pyruvate O2-phosphotransferase, EC 2.7.1.40
   UDP + Phosphoenolpyruvate => Pyruvate + UTP  (cytosol)

37. UTP:D-fructose-6-phosphate 1-phosphotransferase, EC 2.7.1.11
   UTP + D-fructose-6-phosphate => UDP + D-fructose-1,6-bisphosphate  (cytosol)

38. UTP:Sedoheptulose 7-phosphate 1-phosphotransferase, EC 2.7.1.11
   UTP + Sedoheptulose7-phosphate => UDP + Sedoheptulose 1,7-bisphosphate  (cytosol)

39. ITP:pyruvate O2-phosphotransferase, EC 2.7.1.40
   Phosphoenolpyruvate + IDP => Pyruvate + ITP  (cytosol)

40. ITP:D-fructose-6-phosphate 1-phosphotransferase, EC 2.7.1.11
   ITP + D-fructose-6-phosphate => IDP + D-fructose-1,6-bisphosphate  (cytosol)

41. adentylate kinase (ITP), EC 2.7.4.3
   AMP + ITP <=> ADP + IDP  (cytosol)

42. ITP:Sedoheptulose 7-phosphate 1-phosphotransferase, EC 2.7.1.11
   ITP + Sedoheptulose7-phosphate => IDP + Sedoheptulose 1,7-bisphosphate  (cytosol)

43. CTP:D-fructose-6-phosphate 1-phosphotransferase, EC 2.7.1.11
   CTP + D-fructose-6-phosphate => CDP + D-fructose-1,6-bisphosphate  (cytosol)

44. CTP:Sedoheptulose 7-phosphate 1-phosphotransferase, EC 2.7.1.11
   CTP + Sedoheptulose7-phosphate => CDP + Sedoheptulose 1,7-bisphosphate  (cytosol)

45. CTP:N-acylneuraminate cytidylyltransferase, EC 2.7.7.43
   CTP + N-Acylneuraminate => PPi + CMP-N-acylneuraminate  (cytosol)

46. CDP-diacylglycerol synthetase (n-C12:0), EC 2.7.7.41
   CTP + 1,2-didodecanoyl-sn-glycerol 3-phosphate <=> PPi + CDP-1,2-didodecanoylglycerol  (cytosol)

47. Phosphatidylglycerol synthase (n-C12:0), EC 2.7.8.5
   Glycerol-3-phosphate + CDP-1,2-didodecanoylglycerol <=> CMP + Phosphatidylglycerophosphate didodecanoyl  (cytosol)

48. phosphatidylglycerol phosphate phosphatase (n-C14:0), EC 3.1.3.27
   H2O + Phosphatidylglycerophosphate didodecanoyl => Phosphate + H+ + Phosphatidylglycerol didodecanoyl  (cytosol)

49. Phosphatidylserine syntase (n-C12:0), EC 2.7.8.8
   L-Serine + CDP-1,2-didodecanoylglycerol => CMP + H+ + phosphatidylserine didodecanoyl  (cytosol)

50. Phosphatidylserine decarboxylase (n-C12:0), EC 4.1.1.65
   2 H+ + phosphatidylserine didodecanoyl <=> CO2 + phosphatidylethanolamine didodecanoyl  (cytosol)

51. CDP-diacylglycerol synthetase (n-C14:0), EC 2.7.7.41
   CTP + 1,2-ditetradecanoyl-sn-glycerol 3-phosphate <=> PPi + CDP-1,2-ditetradecanoylglycerol  (cytosol)

52. Phosphatidylglycerol synthase (n-C14:0), EC 2.7.8.5
   Glycerol-3-phosphate + CDP-1,2-ditetradecanoylglycerol <=> CMP + Phosphatidylglycerophosphate ditetradecanoyl  (cytosol)

53. phosphatidylglycerol phosphate phosphatase (n-C14:0), EC 3.1.3.27
   H2O + Phosphatidylglycerophosphate ditetradecanoyl => Phosphate + H+ + Phosphatidylglycerol ditetradecanoyl  (cytosol)

54. Phosphatidylserine syntase (n-C14:0), EC 2.7.8.8
   L-Serine + CDP-1,2-ditetradecanoylglycerol => CMP + H+ + phosphatidylserine ditetradecanoyl  (cytosol)

55. Phosphatidylserine decarboxylase (n-C14:0), EC 4.1.1.65
   2 H+ + phosphatidylserine ditetradecanoyl <=> CO2 + phosphatidylethanolamine ditetradecanoyl  (cytosol)

56. CDP-diacylglycerol synthetase (n-C14:1), EC 2.7.7.41
   CTP + 1,2-ditetradec-7-enoyl-sn-glycerol 3-phosphate <=> PPi + CDP-1,2-ditetradec-7-enoylglycerol  (cytosol)

57. Phosphatidylglycerol synthase (n-C14:1), EC 2.7.8.5
   Glycerol-3-phosphate + CDP-1,2-ditetradec-7-enoylglycerol <=> CMP + Phosphatidylglycerophosphate ditetradec-7-enoyl  (cytosol)

58. phosphatidylglycerol phosphate phosphatase (n-C14:1), EC 3.1.3.27
   H2O + Phosphatidylglycerophosphate ditetradec-7-enoyl => Phosphate + H+ + Phosphatidylglycerol ditetradec-7-enoyl  (cytosol)

59. Phosphatidylserine syntase (n-C14:1), EC 2.7.8.8
   L-Serine + CDP-1,2-ditetradec-7-enoylglycerol => CMP + H+ + phosphatidylserine ditetradec-7-enoyl  (cytosol)

60. Phosphatidylserine decarboxylase (n-C14:1), EC 4.1.1.65
   2 H+ + phosphatidylserine ditetradec-7-enoyl <=> CO2 + phosphatidylethanolamine ditetradec-7-enoyl  (cytosol)

61. CDP-diacylglycerol synthetase (n-C16:0), EC 2.7.7.41
   CTP + 1,2-dihexadecanoyl-sn-glycerol 3-phosphate <=> PPi + CDP-1,2-dihexadecanoylglycerol  (cytosol)

62. Phosphatidylglycerol synthase (n-C16:0), EC 2.7.8.5
   Glycerol-3-phosphate + CDP-1,2-dihexadecanoylglycerol => CMP + Phosphatidylglycerophosphate dihexadecanoyl  (cytosol)

63. phosphatidylglycerol phosphate phosphatase (n-C16:0), EC 3.1.3.27
   H2O + Phosphatidylglycerophosphate dihexadecanoyl => Phosphate + H+ + Phosphatidylglycerol dihexadecanoyl  (cytosol)

64. Phosphatidylserine syntase (n-C16:0), EC 2.7.8.8
   L-Serine + CDP-1,2-dihexadecanoylglycerol => CMP + H+ + phosphatidylserine dihexadecanoyl  (cytosol)

65. Phosphatidylserine decarboxylase (n-C16:0), EC 4.1.1.65
   2 H+ + phosphatidylserine dihexadecanoyl <=> CO2 + phosphatidylethanolamine dihexadecanoyl  (cytosol)

66. CDP-diacylglycerol synthetase (n-C16:1), EC 2.7.7.41
   CTP + 1,2-dihexadec-9-enoyl-sn-glycerol 3-phosphate <=> PPi + CDP-1,2-dihexadec-9-enoylglycerol  (cytosol)

67. Phosphatidylglycerol synthase (n-C16:1), EC 2.7.8.5
   Glycerol-3-phosphate + CDP-1,2-dihexadec-9-enoylglycerol <=> CMP + Phosphatidylglycerophosphate dihexadec-9-enoyl  (cytosol)

68. phosphatidylglycerol phosphate phosphatase (n-C16:1), EC 3.1.3.27
   H2O + Phosphatidylglycerophosphate dihexadec-9-enoyl => Phosphate + H+ + Phosphatidylglycerol dihexadec-9-enoyl  (cytosol)

69. Phosphatidylserine syntase (n-C16:1), EC 2.7.8.8
   L-Serine + CDP-1,2-dihexadec-9-enoylglycerol => CMP + H+ + phosphatidylserine dihexadec-9-enoyl  (cytosol)

70. Phosphatidylserine decarboxylase (n-C16:1), EC 4.1.1.65
   2 H+ + phosphatidylserine dihexadec-9-enoyl <=> CO2 + phosphatidylethanolamine dihexadec-9enoyl  (cytosol)

71. CDP-diacylglycerol synthetase (n-C18:0), EC 2.7.7.41
   CTP + 1,2-dioctadecanoyl-sn-glycerol 3-phosphate <=> PPi + CDP-1,2-dioctadecanoylglycerol  (cytosol)

72. Phosphatidylglycerol synthase (n-C18:0), EC 2.7.8.5
   Glycerol-3-phosphate + CDP-1,2-dioctadecanoylglycerol <=> CMP + Phosphatidylglycerophosphate dioctadecanoyl  (cytosol)

73. phosphatidylglycerol phosphate phosphatase (n-C18:0), EC 3.1.3.27
   H2O + Phosphatidylglycerophosphate dioctadecanoyl => Phosphate + H+ + Phosphatidylglycerol dioctadecanoyl  (cytosol)

74. Phosphatidylserine syntase (n-C18:0), EC 2.7.8.8
   L-Serine + CDP-1,2-dioctadecanoylglycerol => CMP + H+ + phosphatidylserine dioctadecanoyl  (cytosol)

75. Phosphatidylserine decarboxylase (n-C18:0), EC 4.1.1.65
   2 H+ + phosphatidylserine dioctadecanoyl <=> CO2 + phosphatidylethanolamine dioctadecanoyl  (cytosol)

76. CDP-diacylglycerol synthetase (n-C18:1), EC 2.7.7.41
   CTP + 1,2-dioctadec-11-enoyl-sn-glycerol 3-phosphate <=> PPi + CDP-1,2-dioctadec-11-enoylglycerol  (cytosol)

77. Phosphatidylglycerol synthase (n-C18:1), EC 2.7.8.5
   Glycerol-3-phosphate + CDP-1,2-dioctadec-11-enoylglycerol <=> CMP + Phosphatidylglycerophosphate dioctadec-11-enoyl  (cytosol)

78. phosphatidylglycerol phosphate phosphatase (n-C18:1), EC 3.1.3.27
   H2O + Phosphatidylglycerophosphate dioctadec-11-enoyl => Phosphate + H+ + Phosphatidylglycerol dioctadec-11-enoyl  (cytosol)

79. Phosphatidylserine syntase (n-C18:1), EC 2.7.8.8
   L-Serine + CDP-1,2-dioctadec-11-enoylglycerol => CMP + H+ + phosphatidylserine dioctadec-11-enoyl  (cytosol)

80. Phosphatidylserine decarboxylase (n-C18:1), EC 4.1.1.65
   2 H+ + phosphatidylserine dioctadec-11-enoyl <=> CO2 + phosphatidylethanolamine dioctadec-11-enoyl  (cytosol)

81. ribonucleoside-triphosphate reductase (CTP) (flavodoxin)
   CTP + flavodoxin (reduced) <=> H2O + dCTP + flavodoxin (oxidized)  (cytosol)

82. flavodoxin reductase (NADPH), EC 1.18.1.2
   NADPH + H+ + flavodoxin (oxidized) <=> NADP + flavodoxin (reduced)  (cytosol)

83. ribonucleoside-triphosphate reductase (ATP) (flavodoxin)
   ATP + flavodoxin (reduced) <=> H2O + dATP + flavodoxin (oxidized)  (cytosol)

84. mevalonate kinase (ctp), EC 2.7.1.36
   CTP + Mevalonic acid => CDP + 5-phosphomevalonate  (cytosol)

85. phosphopantothenate-cysteine ligase, EC 6.3.2.5
   CTP + L-Cysteine + 4-phosphopantothenate => Phosphate + H+ + CDP + (R)-4'-Phosphopantothenoyl-L-cysteine  (cytosol)

86. isoheptadecanoyl-phosphatidate cytidylyltransferase, EC 2.7.7.41
   CTP + 1,2-diisoheptadecanoyl-sn-glycerol 3-phosphate <=> PPi + CDP-1,2-diisoheptadecanoylglycerol  (cytosol)

87. isoheptadecanoyl-CDPdiacylglycerol-serine O-phosphatidyltransferase, EC 2.7.8.8
   L-Serine + CDP-1,2-diisoheptadecanoylglycerol => CMP + H+ + Diisoheptadecanoylphosphatidylserine  (cytosol)

88. isoheptadecanoyl-CDPdiacylglycerol:sn-glycerol-3-phosphate 3-phosphatidyltransferase, EC 2.7.8.5
   Glycerol-3-phosphate + CDP-1,2-diisoheptadecanoylglycerol => CMP + Diisoheptadecanoylphosphatidylglycerophosphate  (cytosol)

89. isoheptadecanoyl-Phosphatidylglycerophosphate phosphohydrolase, EC 3.1.3.27
   H2O + Diisoheptadecanoylphosphatidylglycerophosphate => Phosphate + H+ + Diisoheptadecanoylphosphatidylglycerol  (cytosol)

90. anteisoheptadecanoyl-phosphatidate cytidylyltransferase, EC 2.7.7.41
   CTP + 1,2-dianteisoheptadecanoyl-sn-glycerol 3-phosphate <=> PPi + CDP-1,2-dianteisoheptadecanoylglycerol  (cytosol)

91. anteisoheptadecanoyl-CDPdiacylglycerol-serine O-phosphatidyltransferase, EC 2.7.8.8
   L-Serine + CDP-1,2-dianteisoheptadecanoylglycerol => CMP + H+ + Dianteisoheptadecanoylphosphatidylserine  (cytosol)

92. anteisoheptadecanoyl-CDPdiacylglycerol:sn-glycerol-3-phosphate 3-phosphatidyltransferase, EC 2.7.8.5
   Glycerol-3-phosphate + CDP-1,2-dianteisoheptadecanoylglycerol => CMP + Dianteisoheptadecanoylphosphatidylglycerophosphate  (cytosol)

93. anteisoheptadecanoyl-Phosphatidylglycerophosphate phosphohydrolase, EC 3.1.3.27
   H2O + Dianteisoheptadecanoylphosphatidylglycerophosphate => Phosphate + H+ + Dianteisoheptadecanoylphosphatidylglycerol  (cytosol)

94. isotetradecanoyl-phosphatidate cytidylyltransferase, EC 2.7.7.41
   CTP + 1,2-diisotetradecanoyl-sn-glycerol 3-phosphate <=> PPi + CDP-1,2-diisotetradecanoylglycerol  (cytosol)

95. isotetradecanoyl-CDPdiacylglycerol-serine O-phosphatidyltransferase, EC 2.7.8.8
   L-Serine + CDP-1,2-diisotetradecanoylglycerol => CMP + H+ + Diisotetradecanoylphosphatidylserine  (cytosol)

96. isotetradecanoyl-CDPdiacylglycerol:sn-glycerol-3-phosphate 3-phosphatidyltransferase, EC 2.7.8.5
   Glycerol-3-phosphate + CDP-1,2-diisotetradecanoylglycerol => CMP + Diisotetradecanoylphosphatidylglycerophosphate  (cytosol)

97. isotetradecanoyl-Phosphatidylglycerophosphate phosphohydrolase, EC 3.1.3.27
   H2O + Diisotetradecanoylphosphatidylglycerophosphate => Phosphate + H+ + Diisotetradecanoylphosphatidylglycerol  (cytosol)

98. isopentadecanoyl-phosphatidate cytidylyltransferase, EC 2.7.7.41
   CTP + 1,2-diisopentadecanoyl-sn-glycerol 3-phosphate <=> PPi + CDP-1,2-diisopentadecanoylglycerol  (cytosol)

99. isopentadecanoyl-CDPdiacylglycerol-serine O-phosphatidyltransferase, EC 2.7.8.8
   L-Serine + CDP-1,2-diisopentadecanoylglycerol => CMP + H+ + Diisopentadecanoylphosphatidylserine  (cytosol)

100. isopentadecanoyl-CDPdiacylglycerol:sn-glycerol-3-phosphate 3-phosphatidyltransferase, EC 2.7.8.5
   Glycerol-3-phosphate + CDP-1,2-diisopentadecanoylglycerol => CMP + Diisopentadecanoylphosphatidylglycerophosphate  (cytosol)

101. isopentadecanoyl-Phosphatidylglycerophosphate phosphohydrolase, EC 3.1.3.27
   H2O + Diisopentadecanoylphosphatidylglycerophosphate => Phosphate + H+ + Diisopentadecanoylphosphatidylglycerol  (cytosol)

102. anteisopentadecanoyl-phosphatidate cytidylyltransferase, EC 2.7.7.41
   CTP + 1,2-dianteisopentadecanoyl-sn-glycerol 3-phosphate <=> PPi + CDP-1,2-dianteisopentadecanoylglycerol  (cytosol)

103. anteisopentadecanoyl-CDPdiacylglycerol-serine O-phosphatidyltransferase, EC 2.7.8.8
   L-Serine + CDP-1,2-dianteisopentadecanoylglycerol => CMP + H+ + Dianteisopentadecanoylphosphatidylserine  (cytosol)

104. anteisopentadecanoyl-CDPdiacylglycerol:sn-glycerol-3-phosphate 3-phosphatidyltransferase, EC 2.7.8.5
   Glycerol-3-phosphate + CDP-1,2-dianteisopentadecanoylglycerol => CMP + Dianteisopentadecanoylphosphatidylglycerophosphate  (cytosol)

105. anteisopentadecanoyl-Phosphatidylglycerophosphate phosphohydrolase, EC 3.1.3.27
   H2O + Dianteisopentadecanoylphosphatidylglycerophosphate => Phosphate + H+ + Dianteisopentadecanoylphosphatidylglycerol  (cytosol)

106. isohexadecanoyl-phosphatidate cytidylyltransferase, EC 2.7.7.41
   CTP + 1,2-diisohexadecanoyl-sn-glycerol 3-phosphate <=> PPi + CDP-1,2-diisohexadecanoylglycerol  (cytosol)

107. isohexadecanoyl-CDPdiacylglycerol-serine O-phosphatidyltransferase, EC 2.7.8.8
   L-Serine + CDP-1,2-diisohexadecanoylglycerol => CMP + H+ + Diisohexadecanoylphosphatidylserine  (cytosol)

108. isohexadecanoyl-CDPdiacylglycerol:sn-glycerol-3-phosphate 3-phosphatidyltransferase, EC 2.7.8.5
   Glycerol-3-phosphate + CDP-1,2-diisohexadecanoylglycerol => CMP + Diisohexadecanoylphosphatidylglycerophosphate  (cytosol)

109. isohexadecanoyl-Phosphatidylglycerophosphate phosphohydrolase, EC 3.1.3.27
   H2O + Diisohexadecanoylphosphatidylglycerophosphate => Phosphate + H+ + Diisohexadecanoylphosphatidylglycerol  (cytosol)

110. (S)-2-Aceto-2-hydroxybutanoate pyruvate-lyase (carboxylating), EC 2.2.1.6
   2-Oxobutyrate + 2-Hydroxyethyl-ThPP => TPP + 2-Aceto-2-hydroxybutanoate  (cytosol)

111. D-xylulose-5-phosphate:thiamin diphosphate, EC 2.2.1.1, 2.2.1.3
   TPP + D-Xylulose5-phosphate <=> Glyceraldehyde3-phosphate + 2-(1,2-Dihydroxyethyl)-TPP  (cytosol)

112. D-Sedoheptulose-7-phosphate:thiamin diphosphate, EC 2.2.1.1
   TPP + Sedoheptulose7-phosphate <=> ribose-5-phosphate + 2-(1,2-Dihydroxyethyl)-TPP  (cytosol)

113. thiamin diphosphatase, extracellular, EC 3.1.3.2
   2 H2O + TPP => 2 Phosphate + 2 H+ + Thiamin  (cytosol)

114. Taurodeoxycholate amidohydrolase, EC 3.5.1.24
   H2O + Taurodeoxycholate <=> Taurine + Deoxycholate  (cytosol)

115. ATP:D-fructose 6-phosphotransferase, EC 2.7.1.1, 2.7.1.4
   ATP + D-Fructose => ADP + D-fructose-6-phosphate  (cytosol)

116. Pyrophosphate:D-fructose-6-phosphate 1-phosphotransferase, EC 2.7.1.90
   PPi + D-fructose-6-phosphate => Phosphate + H+ + D-fructose-1,6-bisphosphate  (cytosol)

117. D-Mannose-6-phosphate ketol-isomerase, EC 5.3.1.8
   D-mannose-6-phosphate <=> D-fructose-6-phosphate  (cytosol)

118. trans-1,2-dihydrobenzene-1,2-diol:NADP+ oxidoreductase, EC 1.3.1.20
   NADP + trans-1,2-Dihydrobenzene-1,2-diol => NADPH + H+ + Catechol  (cytosol)

119. Glycerone phosphate phosphohydrolase (alkaline optimum), EC 3.1.3.1
   H2O + Glycerone-phosphate => Phosphate + H+ + Glycerone  (cytosol)

120. Dethiobiotin:sulfur sulfurtransferase, EC 2.8.1.6
   2 S + Dethiobiotin => BIOT + H2S  (cytosol)

121. protein N6-(octanoyl)lysine:sulfur sulfurtransferase, EC 2.8.1.8
   2 S-Adenosyl-L-methionine + 2 H2S + Protein N6-(octanoyl)lysine => 2 L-Methionine + 2 5'-Deoxyadenosine + Protein N6-(lipoyl)lysine  (cytosol)

122. Formate acetyltransferase-glycine, EC 1.97.1.4
   S-Adenosyl-L-methionine + Dihydroflavodoxin + [Formate C-acetyltransferase]-glycine <=> L-Methionine + 5'-Deoxyadenosine + Flavodoxin semiquinone + [Formate C-acetyltransferase]-glycin-2-yl radical  (cytosol)

123. L-methionine:thioredoxin-disulfide S-oxidoreductase, EC 1.8.4.11, 1.8.4.13
   H2O + L-Methionine + trdox <=> trdrd + L-Methionine (S)-S-oxide  (cytosol)

124. cysteine synthase (Thiosulfate), EC 4.2.99.8, 2.5.1.47, 2.5.1.49
   H2S2O3 + O-Acetyl-L-serine + trdrd => Acetate + Sulfite + L-Cysteine + trdox  (cytosol)

125. peptide-L-methionine:thioredoxin-disulfide S-oxidoreductase, EC 1.8.4.11
   H2O + trdox + Peptide-L-methionine <=> trdrd + Peptide-L-methionine (S)-S-oxide  (cytosol)

126. 2'-Deoxyribonucleoside triphosphate:oxydized-thioredoxin, EC 1.17.4.2
   Ribonucleoside triphosphate + trdrd => H2O + 2'-Deoxyribonucleoside triphosphate + trdox  (cytosol)

127. peptide-methionine:thioredoxin-disulfide S-oxidoreductase, EC 1.8.4.12
   H2O + trdox + Peptide-L-methionine <=> trdrd + Peptide-L-methionine (R)-S-oxide  (cytosol)

128. L-methionine:thioredoxin-disulfide S-oxidoreductase [L-methionine, EC 1.8.4.14
   H2O + L-Methionine + trdox <=> trdrd + L-Methionine (R)-S-oxide  (cytosol)

129. Phenol sulfate sulfohydrolase, EC 3.1.6.1
   H2O + Arylsulfate => Sulfate + H+ + Phenol  (cytosol)

130. S-(5-deoxy-D-ribos-5-yl)-L-homocysteine homocysteine-lyase, EC 4.4.1.21
   H2O + S-Ribosylhomocysteine => D-Ribose + Homocysteine  (cytosol)

131. citrate hydro-lyase, EC 4.2.1.3
   Citrate <=> Isocitrate  (cytosol)

132. ATP:cellobiose 6-phosphotransferase, EC 2.7.1.85
   ATP + CELB => ADP + cellobiose 6-phoshate  (cytosol)

133. Lactose 6-phosphate galactohydrolase, EC 3.2.1.23
   H2O + Lactose-6-phosphate => Phosphate + H+ + LACT  (cytosol)

134. Lactose galactohydrolase, EC 3.2.1.108, 3.2.1.23
   H2O + LACT => D-Glucose + Galactose  (cytosol)

135. Amylomaltase (maltohexaose), EC 2.4.1.25
   Maltose + Maltohexaose <=> D-Glucose + Maltoheptaose  (cytosol)

136. Glucokinase, EC 2.7.1.2
   ATP + D-Glucose => ADP + beta-D-Glucose 6-phosphate  (cytosol)

137. beta-glucosidase (methyl-alpha-D-glucoside), EC 3.2.1.21
   H2O + alpha-Methyl-D-glucoside <=> D-Glucose + Methanol  (cytosol)

138. beta-glucosidase, EC 3.2.1.21
   H2O + beta-Methylglucoside <=> D-Glucose + Methanol  (cytosol)

139. Protein-L-glutamate-O4-methyl-ester acylhydrolase, EC 3.1.1.61
   H2O + Protein glutamate methyl ester <=> H+ + Methanol + Protein glutamate  (cytosol)

140. S-Adenosyl-L-methionine:protein-L-glutamate O-methyltransferase, EC 2.1.1.80
   S-Adenosyl-L-methionine + Protein glutamate => S-Adenosyl-homocysteine + Protein glutamate methyl ester  (cytosol)

141. precorrin-6Y C5,15-methyltransferase (decarboxylating), EC 2.1.1.132
   2 S-Adenosyl-L-methionine + Cobalt-precorrin 6B <=> CO2 + 2 S-Adenosyl-homocysteine + H+ + Cobalt-precorrin 8  (cytosol)

142. uroporphyrinogen methyltransferase, EC 2.1.1.107
   2 S-Adenosyl-L-methionine + UroporphyrinogenIII <=> 2 S-Adenosyl-homocysteine + 4 H+ + Sirohydrochlorin  (cytosol)

143. sirohydrochlorin ferrochelatase
   Fe2+ + Sirohydrochlorin <=> 2 H+ + Siroheme  (cytosol)

144. aldose-1-epimerase, EC 5.1.3.3
   beta D-Galactose <=> Galactose  (cytosol)

145. Isomaltose 6-alpha-D-glucanohydrolase, EC 3.2.1.10
   H2O + Brachiose => 2 D-Glucose  (cytosol)

146. N-Acyl-O-acetylneuraminate O-acetylesterase, EC 3.1.1.53
   H2O + N-Acetyl-O-acetylneuraminate => Acetate + H+ + Neu5Ac  (cytosol)

147. Pyrimidine-5'-nucleotide phosphoribo(deoxyribo)hydrolase, EC 3.2.2.10
   H2O + Pyrimidine 5'-nucleotide => 3 H+ + ribose-5-phosphate + Pyrimidine  (cytosol)

148. Purine nucleoside:orthophosphate ribosyltransferase, EC 2.4.2.1
   Phosphate + H+ + Nebularine <=> Purine + Ribose 1-phosphate  (cytosol)

149. Shikimate:NADP+ 5-oxidoreductase, EC 1.1.1.25
   NADPH + H+ + 5-Dehydroshikimate => NADP + Shikimate  (cytosol)

150. D-O-Phosphoserine phosphohydrolase, EC 3.1.3.3
   H2O + D-O-Phosphoserine => Phosphate + H+ + D-Serine  (cytosol)

151. dTDPglucose 4-epimerase, EC 5.1.3.2
   dTDPglucose <=> dTDP-galactose  (cytosol)

152. 2-Acetolactate methylmutase, EC 5.4.99.3, 1.1.1.86
   2-Oxo-3-hydroxyisovalerate => ALCTT  (cytosol)

153. (2R,3S)-2,3-dimethylmalate hydro-lyase (dimethylmaleate-forming), EC 4.2.1.85
   (2R,3S)-2,3-Dimethylmalate <=> H2O + Dimethylmaleic acid  (cytosol)

154. Galactosylglycerol galactohydrolase, EC 3.2.1.23
   H2O + Galactosylglycerol => Glycerol + Galactose  (cytosol)

155. Digalactosylceramide galactohydrolase, EC 3.2.1.22
   H2O + Digalactosylceramide => Galactose + Cerebroside  (cytosol)

156. L-Glutaminyl-peptide gamma-gluramyltransferase (cyclizing), EC 2.3.2.5
   H+ + L-Glutaminyl-peptide => NH3 + 5-Oxoprolyl-peptide  (cytosol)

157. N-Acetylmuramoyl-Ala amidohydrolase, EC 3.5.1.28
   H2O + N-Acetylmuramoyl-Ala <=> L-Alanine + N-Acetyl-D-muramoate  (cytosol)

158. N-Acetylmuramoyl-Ala amidohydrolase, EC 3.5.1.28
   H2O + N-Acetylmuramoyl-Ala <=> L-Alanine + N-Acetylmuramate  (cytosol)

159. Trihexosylceramide N-acetylhexosaminohydrolase, EC 3.2.1.52
   H2O + Globoside => N-Acetyl-D-chondrosamine + Trihexosylceramide  (cytosol)

160. 3-Phospho-D-erythronate hydro-lyase, EC 4.2.1.11
   3-Phospho-D-erythronate <=> H2O + Phosphoenol-4-deoxy-3-tetrulosonate  (cytosol)

161. dTDP-6-deoxy-L-mannose:NADP+ 4-oxidoreductase, EC 1.1.1.133
   NADPH + H+ + GDP-4-oxo-L-rhamnose => NADP + GDP-L-rhamnose  (cytosol)

162. Propanoyl-CoA:acetyl-CoA C-acyltransferase, EC 2.3.1.16
   CoA + 3alpha,7alpha-Dihydroxy-5beta-24-oxocholestanoyl-CoA => Propionyl-CoA + Chenodeoxyglycocholoyl-CoA  (cytosol)

163. Bilirubin beta-diglucuronide glucuronosohydrolase, EC 3.2.1.31
   2 H2O + 4 H+ + Bilirubin-bisglucuronoside => 2 Glucuronate + D-Urobilinogen  (cytosol)

164. Bilirubin beta-diglucuronide glucuronosohydrolase, EC 1.-.-.-, 3.2.1.31
   2 H2O + 6 H+ + Bilirubin-bisglucuronoside + Donor <=> 2 Glucuronate + D-Urobilinogen + Oxidized donor  (cytosol)

165. Undecaprenyl-diphospho-N-acetylmuramoyl-(N-acetylglucosamine)-, EC 6.3.1.2
   ATP + NH3 + Undecaprenyl-diphospho-N-acetylmuramoyl--N-acetylglucosamine-L-ala-D-glu-meso-2-6-diaminopimeloyl-D-ala-D-ala => ADP + Phosphate + H+ + Undecaprenyl-diphospho-N-acetylmuramoyl-(N-acetylglucosamine)-L-alanyl-D-glutaminyl-meso-2,6-diaminopimeloyl-D-alanyl-D-alanine  (cytosol)

166. Gal-beta1->3GalNAc-beta1->4Gal-beta1->4Glc-beta1->1'Cer, EC 3.2.1.23
   H2O + GA1 => Galactose + GA2  (cytosol)

167. beta-D-Galactosyl-1,4-beta-D-glucosylceramide, EC 3.2.1.52
   H2O + GA2 => N-Acetyl-D-chondrosamine + LacCer  (cytosol)

168. Acylneuraminyl hydrolase, EC 3.2.1.18
   H2O + GQ1 => Neu5Ac + GT1b  (cytosol)

169. rxn03467, EC 3.2.1.18
   H2O + GT1b => Neu5Ac + GD1b  (cytosol)

170. trans-hexaprenyltranstransferase, EC 2.5.1.30
   Isopentenyldiphosphate + all-trans-Hexaprenyl diphosphate => PPi + all-trans-Heptaprenyl diphosphate  (cytosol)

171. rxn12008, EC 2.5.1.-
   Isopentenyldiphosphate + all-trans-Heptaprenyl diphosphate => PPi + Farnesylfarnesylgeraniol  (cytosol)

172. (E)-octaprenyl-diphosphate:isopentenyl-diphosphate, EC 2.5.1.11
   Isopentenyldiphosphate + Farnesylfarnesylgeraniol => PPi + Solanesyl diphosphate  (cytosol)

173. (E)-nonaprenyl-diphosphate:isopentenyl-diphosphatenonaprenyltranstransferase, EC 2.5.1.-
   Isopentenyldiphosphate + Solanesyl diphosphate => PPi + all trans Decaprenyl diphosphate  (cytosol)

174. di-trans,poly-cis-decaprenyl-diphosphate:isopentenyl-diphosphate, EC 2.5.1.31
   Isopentenyldiphosphate + all trans Decaprenyl diphosphate => PPi + Bactoprenyl diphosphate  (cytosol)

175. murein polymerizing transglycosylase 2 (three linked units)
   Undecaprenyl-diphospho-N-acetylmuramoyl--N-acetylglucosamine-L-ala-D-glu-meso-2-6-diaminopimeloyl-D-ala-D-ala + two linked disacharide pentapeptide murein units (uncrosslinked, middle of chain) <=> Bactoprenyl diphosphate + three linked disacharide pentapeptide murein units (uncrosslinked, middle of chain)  (cytosol)

176. murein crosslinking transpeptidase 1A:(A2pm->D-ala) (periplasm)
   three linked disacharide pentapeptide murein units (uncrosslinked, middle of chain) <=> 2 D-Alanine + three disacharide linked murein units (pentapeptide crosslinked tetrapeptide (A2pm->D-ala) tetrapeptide corsslinked tetrapeptide (A2pm->D-ala)) (middle of chain)  (cytosol)

177. murein D,D-carboxypeptidase (murein5px4p) (periplasm), EC 3.4.16.4
   H2O + two disacharide linked murein units, pentapeptide crosslinked tetrapeptide (A2pm->D-ala) (middle of chain) <=> D-Alanine + two disacharide linked murein units, tetrapeptide corsslinked tetrapeptide (A2pm->D-ala) (middle of chain)  (cytosol)

178. murein D,D-carboxypeptidase (murein5px4px4p) (periplasm), EC 3.4.16.4
   H2O + three disacharide linked murein units (pentapeptide crosslinked tetrapeptide (A2pm->D-ala) tetrapeptide corsslinked tetrapeptide (A2pm->D-ala)) (middle of chain) <=> D-Alanine + three disacharide linked murein units (tetrapeptide crosslinked tetrapeptide (A2pm->D-ala) & tetrapeptide corsslinked tetrapeptide (A2pm->D-ala)) (middle of chain)  (cytosol)

179. murein D,D-carboxypeptidase (murein5p5p) (periplasm), EC 3.4.16.4
   H2O + two linked disacharide pentapeptide murein units (uncrosslinked, middle of chain) <=> D-Alanine + two linked disacharide pentapeptide and tetrapeptide murein units (uncrosslinked, middle of chain)  (cytosol)

180. murein D,D-carboxypeptidase (murein5p4p) (periplasm), EC 3.4.16.4
   H2O + two linked disacharide pentapeptide and tetrapeptide murein units (uncrosslinked, middle of chain) <=> D-Alanine + two linked disacharide tetrapeptide murein units (uncrosslinked, middle of chain)  (cytosol)